EIF5A hypusination in Phoenix dactylifera

Class: Protein modification. Proteins placed by automatic annotation (unreviewed entries).

Member: deoxyhypusine monooxygenase (EC 1.14.99.29). Genes: LOC103705470 (A0A8B7BXE0)
  [eIF5A protein]-deoxyhypusine + AH2 + O2 = [eIF5A protein]-hypusine + A + H2O [RHEA:14101]
